MapMan bin: Lipid metabolism > glycerolipid biosynthesis > phosphatidate
Species: Erigeron canadensis
Database: MapMan bin assignment (PLAZA 5.0)
Identifier: 5.2.1
Parent bin: Lipid metabolism > glycerolipid biosynthesis
Child terms with annotated genes: Lipid metabolism > glycerolipid biosynthesis > phosphatidate > plastidial phosphatidate biosynthesis (3); Lipid metabolism > glycerolipid biosynthesis > phosphatidate > endoplasmic reticulum phosphatidate biosynthesis (17); Lipid metabolism > glycerolipid biosynthesis > phosphatidate > mitochondrial lysophosphatidate biosynthesis (3); Lipid metabolism > glycerolipid biosynthesis > phosphatidate > diacylglycerol kinase (9); Lipid metabolism > glycerolipid biosynthesis > phosphatidate > lyso-glycerophospholipid acyltransferase (1)

Lipid metabolism > glycerolipid biosynthesis > phosphatidate > plastidial phosphatidate biosynthesis (3):
ECA240G3299, ECA238G3803, ECA232G1245

Lipid metabolism > glycerolipid biosynthesis > phosphatidate > endoplasmic reticulum phosphatidate biosynthesis (17):
ECA232G1827 ECA232G2900 ECA233G3620 ECA233G3957 ECA233G5747 ECA234G1211 ECA236G0171 ECA236G2309 ECA236G3279 ECA236G3833 ECA238G2169 ECA238G3100 ECA247G0639 ECA247G1271 ECA247G2989 ECA247G4097 ECA248G1266

Lipid metabolism > glycerolipid biosynthesis > phosphatidate > mitochondrial lysophosphatidate biosynthesis (3):
- ECA238G4078
- ECA232G1352
- ECA247G1796

Lipid metabolism > glycerolipid biosynthesis > phosphatidate > diacylglycerol kinase (9):
ECA246G0019, ECA236G1890, ECA240G0700, ECA232G3303, ECA234G4548, ECA246G4019, ECA234G0028, ECA240G3573, ECA240G1902

Lipid metabolism > glycerolipid biosynthesis > phosphatidate > lyso-glycerophospholipid acyltransferase (1):
ECA240G4732
